Pentose phosphate pathway in Planococcus maitriensis

Class: Carbohydrate degradation. Proteins placed by automatic annotation (unreviewed entries).

Sub-pathway: D-glyceraldehyde 3-phosphate and beta-D-fructose 6-phosphate from D-ribose 5-phosphate and D-xylulose 5-phosphate (non-oxidative stage)
Step 2 of 3: transaldolase (EC 2.2.1.2). Genes: fsa (DP119_02240, A0A365K9P8)
  D-sedoheptulose 7-phosphate + D-glyceraldehyde 3-phosphate = D-erythrose 4-phosphate + beta-D-fructose 6-phosphate [RHEA:17053]
